Organism: Brassica rapa FPsc
Source: Brapa_fpscCyc enzyme list, placed on PMN pathways by enzyme name (computationally predicted pathway/genome database)

Steps:
1. α-D-glucose 6-phosphate <=> β-D-glucose 6-phosphate (EC 5.1.3.15; spontaneous)
   enzyme: D-glucose 6-phosphate 1-epimerase, encoded by Brara.K00716, Brara.I04250, Brara.C01196, Brara.G01253, Brara.G01931, Brara.C02939, Brara.C00629, Brara.B01220, Brara.A01586, Brara.A01382, Brara.J01155, Brara.A01585
2. UDP-α-D-glucose + diphosphate <=> α-D-glucopyranose 1-phosphate + UTP + H+ (EC 2.7.7.64, 2.7.7.9)
   no enzyme is linked to this step in the database
3. β-D-fructofuranose 6-phosphate <=> α-D-glucose 6-phosphate (EC 5.3.1.9)
   enzyme: glucose-6-phosphate isomerase, encoded by Brara.I01748, Brara.K01490, Brara.A01467
4. D-glucopyranose 6-phosphate <=> α-D-glucopyranose 1-phosphate (EC 5.4.2.2)
   enzyme: phosphoglucomutase, encoded by Brara.I03257, Brara.G03004, Brara.B00718, Brara.H02219, Brara.J00743
5. H+ + α-D-glucopyranose 1-phosphate + ATP => ADP-α-D-glucose + diphosphate (EC 2.7.7.27)
   enzyme: glucose-1-phosphate adenylyltransferase, encoded by Brara.F03020, Brara.I03006, Brara.F03875, Brara.K01380, Brara.G00430, Brara.J00387, Brara.J01659, Brara.D01273
6. ADP-α-D-glucose + a (1→4)-α-D-glucan => ADP + a (1→4)-α-D-glucan (EC 2.4.1.21)
   enzyme: glycogen synthase, encoded by Brara.F02440, Brara.F00785, Brara.F02441, Brara.F02647, Brara.H00946, Brara.H02696, Brara.E03617, Brara.A03907
7. a (1→4)-α-D-glucan => a (1,6)-α-D-glucosyl-(1,4)-α-glucan (EC 2.4.1.18)
   enzyme: 1,4-alpha-glucan branching enzyme, encoded by Brara.D01810, Brara.J02810, Brara.D02217, Brara.E00842, Brara.E02162
8. n (1,6)-α-D-glucosyl-(1,4)-α-glucan + n H2O => n maltooligosaccharide + n (1,6)-α-D-glucosyl-(1,4)-α-glucan (EC 3.2.1.68)
   enzyme: Isoamylase, encoded by Brara.C02587, Brara.E00589, Brara.J00172
9. n (1,6)-α-D-glucosyl-(1,4)-α-glucan => n amylopectin (location: chloroplast stroma)
   no enzyme is linked to this step in the database
10. ADP-α-D-glucose + n (1→4)-α-D-glucan => ADP + n α-amylose (EC 2.4.1.242)
   no enzyme is linked to this step in the database
   follows step 6
11. n α-amylose => n amylopectin (EC 2.4.1.18)
   no enzyme is linked to this step in the database
12. n amylopectin + α-amylose => n starch
   no enzyme is linked to this step in the database
   follows step 10, 9
13. sucrose + H2O => β-D-fructofuranose + D-glucopyranose (EC 3.2.1.26, 3.2.1.48)
   no enzyme is linked to this step in the database
14. D-glucopyranose + ATP => D-glucopyranose 6-phosphate + ADP + H+ (EC 2.7.1.1, 2.7.1.2)
   enzyme: hexokinase, encoded by Brara.F00309, Brara.I01142, Brara.E02198, Brara.G00091, Brara.H00242, Brara.E01673, Brara.A01778, Brara.K00821, Brara.J00549
   enzyme: glucokinase, encoded by Brara.H01739, Brara.A00114
15. β-D-fructofuranose + ATP => H+ + β-D-fructofuranose 6-phosphate + ADP (EC 2.7.1.4)
   enzyme: fructokinase, encoded by Brara.D01910, Brara.I03682, Brara.D00209, Brara.F00309, Brara.I01142, Brara.E01222, Brara.E02198, Brara.G00091, Brara.G02650, Brara.H00242, Brara.H01739, Brara.H02977, Brara.G02854, Brara.G01848, Brara.E01673, Brara.C01463, Brara.A00114, Brara.J00412, Brara.C01601, Brara.J00744, Brara.C02632, Brara.J00549, Brara.I04083
   follows step 13

Genes (69): Brara.K00716, Brara.I04250, Brara.C01196, Brara.G01253, Brara.G01931, Brara.C02939, Brara.C00629, Brara.B01220, Brara.A01586, Brara.A01382, Brara.J01155, Brara.A01585, Brara.I01748, Brara.K01490, Brara.A01467, Brara.I03257, Brara.G03004, Brara.B00718, Brara.H02219, Brara.J00743, Brara.F03020, Brara.I03006, Brara.F03875, Brara.K01380, Brara.G00430, Brara.J00387, Brara.J01659, Brara.D01273, Brara.F02440, Brara.F00785, Brara.F02441, Brara.F02647, Brara.H00946, Brara.H02696, Brara.E03617, Brara.A03907, Brara.D01810, Brara.J02810, Brara.D02217, Brara.E00842, Brara.E02162, Brara.C02587, Brara.E00589, Brara.J00172, Brara.F00309, Brara.I01142, Brara.E02198, Brara.G00091, Brara.H00242, Brara.H01739, Brara.E01673, Brara.A00114, Brara.A01778, Brara.K00821, Brara.J00549, Brara.D01910, Brara.I03682, Brara.D00209, Brara.E01222, Brara.G02650, Brara.H02977, Brara.G02854, Brara.G01848, Brara.C01463, Brara.J00412, Brara.C01601, Brara.J00744, Brara.C02632, Brara.I04083

This is the pathway superpathway of sucrose and starch metabolism I (non-photosynthetic tissue)

Identifier: PWYQT-4466
Sub-pathways: starch biosynthesis; sucrose degradation III (sucrose invertase)
Evidence in the reference record: computational
